Heme O biosynthesis in Saccharothrix australiensis

Class: Porphyrin-containing compound metabolism. Proteins placed by automatic annotation (unreviewed entries).

Sub-pathway: heme O from protoheme
Step 1 of 1: heme o synthase (EC 2.5.1.141). Genes: ctaB (C8E97_5052, A0A495W6S8)
  heme b + (2E,6E)-farnesyl diphosphate + H2O = Fe(II)-heme o + diphosphate [RHEA:28070]
